One subsystem of Gut microbiome atlas model msp_0319, a genome-scale metabolic model of unclassified Clostridiales 5 (metagenomic species pangenome msp_0319): 20 reactions.
The model file names no subsystems; reactions are grouped by the subsystem or pathway that their identifiers have in BiGG, VMH, KEGG or MetaCyc, so a group may be only a fragment of its pathway.

1. 1,2-Dihydronaphthalene-1,2-diol dehydrogenase, EC 1.3.1.20
   NADP + 1,2-Dihydronaphthalene-1,2-diol → NADPH + H+ + 1,2-Naphthalenediol  (cytosol)

2. 2,2-Dichloroacetaldehyde:glutathione R-transferase, EC 2.5.1.18
   S-(2,2-Dichloro-1-hydroxy)ethyl glutathione → GSH + 2,2-Dichloroacetaldehyde  (cytosol)

3. RX:glutathione R-transferase, EC 2.5.1.18
   GSH + (1R,2S)-Naphthalene epoxide → (1R)-Hydroxy-(2R)-glutathionyl-1,2-dihydronaphthalene  (cytosol)

4. RX:glutathione R-transferase, EC 2.5.1.18
   GSH + (1S,2R)-Naphthalene epoxide → (1R)-Glutathionyl-(2R)-hydroxy-1,2-dihydronaphthalene  (cytosol)

5. RX:glutathione R-transferase, EC 2.5.1.18
   GSH + (1S,2R)-Naphthalene epoxide → (1S)-Hydroxy-(2S)-glutathionyl-1,2-dihydronaphthalene  (cytosol)

6. 1-Nitronaphthalene-7,8-oxide:glutathione R-transferase, EC 2.5.1.18
   GSH + 1-Nitronaphthalene-7,8-oxide → 1-Nitro-7-hydroxy-8-glutathionyl-7,8-dihydronaphthalene  (cytosol)

7. 1-Nitronaphthalene-7,8-oxide:glutathione R-transferase, EC 2.5.1.18
   GSH + 1-Nitronaphthalene-7,8-oxide → 1-Nitro-7-glutathionyl-8-hydroxy-7,8-dihydronaphthalene  (cytosol)

8. 1-Nitronaphthalene-5,6-oxide:glutathione R-transferase, EC 2.5.1.18
   GSH + 1-Nitronaphthalene-5,6-oxide → 1-Nitro-5-hydroxy-6-glutathionyl-5,6-dihydronaphthalene  (cytosol)

9. 1-Nitronaphthalene-5,6-oxide:glutathione R-transferase, EC 2.5.1.18
   GSH + 1-Nitronaphthalene-5,6-oxide → 1-Nitro-5-glutathionyl-6-hydroxy-5,6-dihydronaphthalene  (cytosol)

10. Bromobenzene-3,4-oxide:glutathione R-transferase, EC 2.5.1.18
   GSH + Bromobenzene-3,4-oxide ⇌ 3,4-Dihydro-3-hydroxy-4-S-glutathionyl bromobenzene  (cytosol)

11. Bromobenzene-2,3-oxide:glutathione R-transferase, EC 2.5.1.18
   GSH + Bromobenzene-2,3-oxide ⇌ 2,3-Dihydro-2-S-glutathionyl-3-hydroxy bromobenzene  (cytosol)

12. Benzo[a]pyrene-4,5-oxide:glutathione R-transferase, EC 2.5.1.18
   GSH + Benzo[a]pyrene-4,5-oxide → 4,5-Dihydro-4-hydroxy-5-S-glutathionyl-benzo[a]pyrene  (cytosol)

13. Benzo[a]pyrene-7,8-diol:glutathione R-transferase, EC 2.5.1.18
   GSH + Benzo[a]pyrene-7,8-diol ⇌ H2O + 7,8-Dihydro-7-hydroxy-8-S-glutathionyl-benzo[a]pyrene  (cytosol)

14. 1,1-Dichloroethylene epoxide:glutathione R-transferase, EC 2.5.1.18
   GSH + 2,2-Dichlorooxirane ⇌ H+ + Cl- + 2-(S-Glutathionyl)acetyl chloride  (cytosol)

15. Chloroacetyl chloride:glutathione R-transferase, EC 2.5.1.18
   GSH + Chloroacetyl chloride ⇌ H+ + Cl- + S-(2-Chloroacetyl)glutathione  (cytosol)

16. Trichloroethene:glutathione R-transferase, EC 2.5.1.18
   GSH + TCE ⇌ H+ + Cl- + DCVG  (cytosol)

17. 2-(S-Glutathionyl)acetyl chloride:glutathione R-transferase, EC 2.5.1.18
   GSH + 2-(S-Glutathionyl)acetyl chloride ⇌ H+ + Cl- + 2-(S-Glutathionyl)acetyl glutathione  (cytosol)

18. 1,2-Dibromoethane:glutathione R-transferase, EC 2.5.1.18
   GSH + 1,2-Dibromoethane ⇌ H+ + 2 HBr + Glutathione episulfonium ion  (cytosol)

19. 2-Bromoacetaldehyde:glutathione R-transferase, EC 2.5.1.18
   GSH + 2-Bromoacetaldehyde ⇌ H+ + HBr + S-(Formylmethyl)glutathione  (cytosol)

20. Trichloroethanol:NAD+ oxidoreductase, EC 1.1.1.1
   NADH + H+ + Chloral hydrate → H2O + NAD + Trichloroethanol  (cytosol)

Subsystem: Metabolism of xenobiotics by cytochrome P450